LOC106336053 targets (part 2 of 2)
Brassica oleracea, PlantRegMap

Genes with the motif in their promoter, continued:
LOC106301017, LOC106318222, LOC106335237, TRNAT-UGU, LOC106311145, LOC106330592, LOC106335585, LOC106337366, LOC106324571, LOC106341741, LOC106319095, LOC106296770, LOC106307442, LOC106311618, LOC106311716, LOC106305433, LOC106318712, LOC106322924, LOC106317716, LOC106306320, LOC106315506, LOC106334427, LOC106295352, LOC106334761, LOC106312101,
LOC106326172, LOC106323923, LOC106308330, LOC106327157, LOC106338972, LOC106332427, LOC106297983, LOC106298189, LOC106300039, LOC106325501, LOC106337189, LOC106294398, LOC106320963, LOC106307260, LOC106314265, LOC106339161, LOC106329224, LOC106326498, LOC106293787, LOC106339181, LOC106326769, LOC106312014, LOC106293197, LOC106306348, LOC106303867,
LOC106303989, LOC106303688, LOC106316963, LOC106292552, LOC106342237, LOC106321646, LOC106304849, LOC106334492, LOC106300202, LOC106329537, LOC106327048, LOC106329390, LOC106305158, LOC106325222, LOC106335574, LOC106343013, LOC106312226, LOC106313685, LOC106296617, LOC106342607, LOC106323535, LOC106314754, LOC106294010, LOC106344038, LOC106329961,
LOC106330429, LOC106295031, LOC106332995, LOC106305253, LOC106324473, LOC106310563, LOC106313399, LOC106323035, LOC106333752, LOC106339574, LOC106341023, LOC106327794, LOC106303945, LOC106340566, LOC106303718, LOC106317329, LOC106329021, LOC106335927, LOC106311088, LOC106333347, LOC106304460, LOC106327649, LOC106337108, LOC106328050, LOC106309879,
LOC106331992, LOC106301699, LOC106313889, LOC106338825, LOC106319765, LOC106334883, LOC106315423, LOC106312927, LOC106323170, LOC106298628, LOC106341656, LOC106311172, LOC106314127, LOC106343337, LOC106294131, LOC106322530, LOC106335802, LOC106333811, LOC106292727, LOC106327526, LOC106311827, LOC106306120, TRNAH-GUG, LOC106327924, LOC106306563,
LOC106321650, LOC106305889, LOC106322097, LOC106299668, LOC106331300, LOC106292836, LOC106311667, LOC106295437, LOC106306784, LOC106315970, LOC106319453, LOC106317172, LOC106293340, LOC106305447, LOC106328891, LOC106317573, LOC106322785, LOC106344042, LOC106296849, LOC106297589, LOC106332108, LOC106332880, LOC106331194, TRNAN-GUU, LOC106328166,
LOC106323366, LOC106301079, LOC106293625, LOC106315485, LOC106318128, LOC106293135, LOC106331371, LOC106337989, LOC106308752, LOC106304546, LOC106317543, LOC106318728, LOC106336029, LOC106292545, LOC106326241, LOC106297611, LOC106314297, LOC106328106, LOC106292733, LOC106299483, LOC106319372, LOC106304182, LOC106343616, LOC106326985, LOC106335121,
LOC106336706, LOC106338255, LOC106311614, LOC106305596, LOC106316382, LOC106311386, LOC106331061, LOC106300735, LOC106333622, LOC106296492, LOC106300011, LOC106294711, LOC106296187, LOC106305887, LOC106317083, LOC106344645, LOC106297239, LOC106335807, LOC106325236, LOC106302940, LOC106311856, LOC106342915, LOC106293278, LOC106337257, LOC106327140,
LOC106326601, LOC106320967, LOC106307951, LOC106338978, LOC106319218, LOC106300056, LOC106324314, LOC106311831, LOC106322610, LOC106305931, LOC106325595, LOC106328030, LOC106332803, LOC106292782, LOC106307840, LOC106312470, LOC106335466, TRNAP-AGG, LOC106292649, LOC106308153, LOC106318815, LOC106325231, LOC106336396, LOC106308979, LOC106294683,
LOC106306296, LOC106300374, LOC106298305, LOC106329260, LOC106296890, LOC106305156, LOC106303402, LOC106304351, LOC106313761, LOC106296362, LOC106326279, LOC106295032, LOC106325147, LOC106328701, LOC106305142, LOC106299907, LOC106306595, LOC106330458, LOC106299235, LOC106305597, LOC106308114, LOC106301181, LOC106296568, LOC106342397, LOC106323655,
LOC106328980, TRNAV-AAC, LOC106308416, LOC106342072, LOC106322719, LOC106335472, LOC106312129, LOC106325543, LOC106318171, LOC106342034, LOC106337051, LOC106342133, LOC106311653, LOC106318521, LOC106321383, LOC106328038, LOC106324345, LOC106305781, LOC106325305, LOC106341789, LOC106305523, LOC106307093, LOC106299927, LOC106317944, LOC106306535,
LOC106311966, LOC106329778, LOC106323807, LOC106316930, LOC106331870, LOC106305709, LOC106343847, LOC106315792, LOC106337854, LOC106320636, LOC106331624, LOC106307910, LOC106336040, LOC106312020, LOC106302262, LOC106314574, LOC106293591, LOC106333308, LOC106300204, LOC106295695, LOC106319093, LOC106329633, LOC106333678, LOC106326058, LOC106341368,
LOC106311941, LOC106338865, LOC106294790, LOC106341803, LOC106296999, LOC106318896, LOC106307271, LOC106328112, LOC106335810, LOC106339769, LOC106327546, LOC106310005, LOC106328307, LOC106313680, LOC106312717, LOC106336934, LOC106308196, LOC106324641, LOC106305858, LOC106311520, LOC106320379, LOC106335135, LOC106340181, LOC106342187, LOC106322715,
LOC106301614, LOC106316568, LOC106307163, LOC106344672, TRNAL-UAG, LOC106337992, LOC106335411, LOC106331386, LOC106298934, LOC106320866, LOC106315311, LOC106330138, LOC106298263, LOC106342060, LOC106336523, LOC106296496, LOC106312082, LOC106343803, LOC106293857, LOC106302103, LOC106329728, LOC106309776, LOC106310725, LOC106314602, LOC106323311,
LOC106315495, LOC106329495, LOC106317466, LOC106303507, LOC106318713, LOC106313703, LOC106314306, LOC106330216, LOC106334912, LOC106326423, LOC106318259, LOC106335978, LOC106316187, LOC106321034, LOC106329069, LOC106332586, LOC106317833, LOC106328424, LOC106311583, LOC106294121, LOC106321931, LOC106300033, LOC106312252, LOC106298654, LOC106302628,
LOC106343143, LOC106322987, LOC106336364, LOC106308465, LOC106318677, LOC106299119, LOC106337909, LOC106295469, LOC106335697, LOC106295164, LOC106315821, LOC106319403, LOC106315636, LOC106310871, LOC106326849, LOC106343287, LOC106335477, LOC106336126, LOC106303289, LOC106310622, LOC106299070, LOC106297568, LOC106319588, LOC106313607, LOC106332084,
LOC106323558, LOC106344429, LOC106318997, LOC106333938, LOC106324257, LOC106304440, LOC106310224, LOC106295077, LOC106315577, LOC106310925, LOC106301065, LOC106338199, LOC106302902, LOC106295849, LOC106326056, LOC106334141, LOC106326132, LOC106342446, LOC106295296, LOC106311321, LOC106299298, LOC106296855, LOC106298420, LOC106337055, LOC106306261,
LOC106296121, LOC106315373, LOC106325894, LOC106328379, LOC106310732, LOC106298269, LOC106300024, LOC106322213, LOC106335029, LOC106317766, LOC106332164, LOC106323128, LOC106332633, LOC106292454, LOC106299051, LOC106338561, LOC106317335, LOC106296147, LOC106302007, LOC106311620, LOC106319983, LOC106313033, LOC106332597, LOC106298271, LOC106342290,
LOC106339266, LOC106324652, LOC106330047, LOC106318949, LOC106326657, LOC106324836, LOC106292278, LOC106300172, LOC106336341, LOC106325920, LOC106326359, LOC106335054, LOC106315913, LOC106300940, LOC106310288, LOC106320017, LOC106337669, LOC106340825, LOC106336873, LOC106303882, LOC106300424, LOC106297663, LOC106300257, LOC106339966, LOC106296458,
LOC106299375, LOC106332294, LOC106314210, LOC106337661, LOC106317706, LOC106296129, LOC106337966, LOC106334199, LOC106299191, LOC106312643, LOC106334310, LOC106317519, LOC106342190, LOC106317693, LOC106300803, LOC106318235, LOC106303411, LOC106339244, LOC106324033, LOC106317528, LOC106327077, LOC106321089, LOC106300185, LOC106341755, LOC106336867,
LOC106339014, LOC106298313, LOC106294276, LOC106318030, LOC106341378, LOC106310918, LOC106316630, LOC106299085, LOC106295257, LOC106322487, LOC106308923, LOC106330042, LOC106323951, LOC106299400, LOC106331946, LOC106327224, LOC106319654, LOC106342580, LOC106339551, LOC106316999, LOC106295416, LOC106304197, LOC106306860, LOC106301095, LOC106300092,
LOC106298938, LOC106310630, LOC106310396, LOC106299715, LOC106335238, LOC106311459, LOC106336123, LOC106306727, LOC106295128, LOC106304335, LOC106306747, LOC106312293, LOC106340524, LOC106315417, LOC106306994, LOC106335366, LOC106311226, LOC106299680, LOC106317256, LOC106303612, LOC106340822, LOC106337102, LOC106300093, LOC106296856, LOC106295369,
LOC106323559, LOC106292457, LOC106300921, LOC106317078, LOC106325213, LOC106296034, LOC106317198, LOC106303130, LOC106318696, LOC106325644, LOC106299212, LOC106326496, LOC106310171, LOC106294810, LOC106340957, LOC106294641, LOC106324132, LOC106324954, LOC106338114, LOC106319896, LOC106330835, LOC106315008, LOC106335809, LOC106324931, LOC106317734,
LOC106310893, LOC106298149, LOC106310363, LOC106299814, LOC106324522, LOC106296830, LOC106324786, LOC106305202, LOC106299592, LOC106300839, LOC106329504, LOC106333501, LOC106303354, LOC106302049, LOC106328587, LOC106308822, LOC106326030, LOC106342195, LOC106306133, LOC106326354, LOC106337608, LOC106294965, LOC106315787, LOC106327867, LOC106317942,
LOC106313194, LOC106320611, LOC106320347, LOC106293188, LOC106343264, LOC106293782, LOC106308939, LOC106325799, LOC106327169, LOC106327729, LOC106343656, LOC106341685, LOC106294631, LOC106335113, TRNAV-CAC, LOC106322717, LOC106333376, LOC106292745, LOC106318767, LOC106292719, LOC106328580, LOC106312671, LOC106301075, LOC106337461, LOC106314740,
LOC106333864, LOC106330106, LOC106320690, LOC106294326, LOC106331350, LOC106323472, LOC106341052, LOC106326153, LOC106309703, LOC106318716, LOC106294486, LOC106293878, LOC106338589, LOC106314281, LOC106311753, LOC106294504, LOC106305162, LOC106295571, LOC106318276, LOC106326690, LOC106333795, LOC106324764, LOC106331301, LOC106343618, LOC106335684,
LOC106318861, LOC106323063, LOC106327251, LOC106334335, LOC106313179, LOC106305589, LOC106335346, LOC106302385, LOC106298430, LOC106329361, LOC106338247, LOC106293913, LOC106325925, LOC106298487, LOC106296089, LOC106295498, LOC106339358, LOC106334944, LOC106334644, LOC106343209, LOC106317173, LOC106314896, LOC106334679, LOC106343165, LOC106311166,
LOC106310551, LOC106303815, LOC106328902, LOC106315119, LOC106330105, LOC106309486, LOC106304566, LOC106311298, LOC106337316, LOC106305336, LOC106313125, LOC106339805, LOC106339371, LOC106340498, LOC106304539, LOC106343970, LOC106297187, LOC106302962, LOC106302134, LOC106340327, LOC106298597, LOC106304593, LOC106338964, LOC106298071, LOC106335599,
LOC106300911, LOC106302235, LOC106343882, LOC106325699, LOC106326627, LOC106324758, LOC106312513, LOC106343612, LOC106301831, LOC106292180, LOC106304955, LOC106318335, LOC106327663, LOC106309413, LOC106303813, LOC106326535, LOC106338425, LOC106299084, LOC106333574, LOC106318195, LOC106313529, LOC106323887, LOC106296690, LOC106320276, LOC106329566,
LOC106316540, LOC106334743, LOC106340408, LOC106294677, LOC106342356, LOC106332311, LOC106329556, LOC106329523, LOC106312575, LOC106306365, LOC106324929, LOC106296843, LOC106338353, LOC106342569, LOC106304935, LOC106331573, LOC106328090, LOC106338181, LOC106293432, LOC106311508, LOC106313299, LOC106321722, LOC106332237, LOC106318286, LOC106307848,
TRNAF-GAA, LOC106313103, LOC106329290, LOC106304290, LOC106325932, LOC106313888, LOC106317034, LOC106334376, LOC106344418, LOC106306347, LOC106305418, LOC106314124, LOC106309744, LOC106341274, LOC106305428, LOC106298952, LOC106344299, LOC106295669, LOC106312658, LOC106343127, LOC106302051, LOC106311333, LOC106325395, LOC106331459, LOC106307475,
LOC106319111, LOC106342183, LOC106328315, LOC106319735, LOC106328333, LOC106335081, LOC106337041, LOC106312002, LOC106325343, LOC106334818, LOC106307296, LOC106312351, LOC106334681, LOC106301240, LOC106301263, LOC106323727, LOC106307438, LOC106312433, LOC106340159, LOC106295118, LOC106333029, TRNAQ-UUG, LOC106331643, LOC106328998, LOC106325978,
LOC106298779, LOC106312947, LOC106329032, LOC106305697, LOC106312411, LOC106342264, LOC106336593, LOC106337213, LOC106323644, LOC106303831, LOC106323325, LOC106295528, LOC106311711, LOC106298163, LOC106305874, LOC106312905, LOC106336428, LOC106339129, LOC106320123, LOC106337517, LOC106339777, LOC106293323, LOC106332693, LOC106323747, LOC106337212,
LOC106317411, LOC106318849, LOC106295389, LOC106327497, orf106b, LOC106338676, LOC106340151, LOC106295832, LOC106293888, LOC106309795, LOC106328847, LOC106317420, LOC106301261, LOC106331034, LOC106301509, LOC106324568, LOC106327584, LOC106302545, LOC106330142, LOC106336404, LOC106344219, LOC106298759, orf115c, LOC106326097, LOC106330880,
LOC106327028, LOC106343083, LOC106305925, LOC106343072, LOC106334658, LOC106341062, LOC106295402, LOC106304438, LOC106303441, LOC106326366, LOC106308892, LOC106327638, LOC106304511, LOC106302577, LOC106327443, LOC106300099, LOC106310937, LOC106338176, LOC106328506, LOC106325574, LOC106311071, LOC106298673, LOC106323051, LOC106343634, LOC106324402,
LOC106338322, LOC106322759, LOC106307003, LOC106295412, LOC106336665, LOC106322813, LOC106293893, LOC106325142, LOC106336740, LOC106306483, LOC106319768, LOC106344204, LOC106335419, LOC106311841, LOC106320731, LOC106304739, LOC106337658, LOC106325157, LOC106338064, LOC106339699, LOC106343017, LOC106326653, LOC106333565, LOC106306080, LOC106310660,
LOC106335586, LOC106325531, LOC106305186, LOC106336569, LOC106332079, LOC106294688, LOC106335083, LOC106329267, LOC106293846, LOC106337137, LOC106316880, LOC106302212, LOC106341863, LOC106334872, LOC106329705, LOC106312647, LOC106300764, LOC106313188, LOC106296405, LOC106294879, LOC106330812, LOC106293610, LOC106296142, LOC106299716, LOC106326935,
LOC106337984, LOC106331796, LOC106294203, LOC106344601, LOC106308219, LOC106315582, LOC106302081, LOC106333561, LOC106317776, LOC106300720, LOC106303868, LOC106308963, LOC106341181, LOC106319019, LOC106313300, LOC106306532, LOC106334475, LOC106307167, LOC106294238, LOC106315688, LOC106334611, LOC106294476, LOC106295400, LOC106323918, LOC106334915,
LOC106312937, LOC106329857, LOC106343933, LOC106294534, LOC106343010, LOC106318616, LOC106331200, LOC106296481, LOC106293533, LOC106294917, LOC106319063, LOC106315075, LOC106312054, LOC106322241, LOC106334645, LOC106324082, LOC106296628, LOC106335176, LOC106321084, LOC106297563, LOC106332116, LOC106306694, LOC106331931, LOC106311010, LOC106343151,
LOC106312952, LOC106339635, LOC106318999, LOC106308191, LOC106331249, LOC106298438, LOC106324516, LOC106305120, LOC106303832, LOC106343628, LOC106330876, LOC106310503, LOC106296347, LOC106294180, LOC106327757, LOC106295234, LOC106308230, LOC106322552, LOC106340982, LOC106327564, LOC106308662, LOC106299525, LOC106300462, LOC106336331, LOC106295621,
LOC106334825, LOC106300727, LOC106318626, LOC106295655, LOC106329506, LOC106332052, LOC106302267, LOC106337783, LOC106333437, LOC106343172, LOC106325723, LOC106299865, LOC106324455, LOC106318257, LOC106312860, LOC106320795, LOC106326037, LOC106319829, LOC106322609, LOC106329920, LOC106332483, LOC106317741, LOC106313191, LOC106295211, LOC106337863,
LOC106295962, LOC106335478, LOC106341334, LOC106296104, LOC106320618, LOC106338193, LOC106318840, LOC106296102, LOC106306856, LOC106298509, LOC106304516, LOC106296947, LOC106333825, LOC106304901, LOC106344765, LOC106339616, LOC106294947, LOC106340156, LOC106342299, LOC106303894, LOC106295064, LOC106327184, LOC106310730, LOC106307546, LOC106337948,
LOC106341641, LOC106343047, LOC106294606, LOC106306349, LOC106322866, LOC106338320, LOC106314272, LOC106295155, LOC106327541, LOC106333235, LOC106313842, LOC106339350, LOC106305620, LOC106316893, LOC106340441, LOC106299764, TRNAL-CAA, LOC106335391, LOC106312213, LOC106320734, LOC106324817, LOC106331586, LOC106340169, LOC106295592, LOC106318409,
LOC106321947, LOC106343750, LOC106345040, LOC106309048, LOC106328286, LOC106329484, LOC106325406, LOC106311748, LOC106337372, LOC106333306, LOC106336898, LOC106294859, LOC106326940, LOC106295769, LOC106313261, LOC106328486, LOC106332740, LOC106334866, LOC106324894, LOC106304702, LOC106342919, LOC106321911, LOC106316908, LOC106340589, LOC106300796,
LOC106301706, LOC106342804, LOC106293134, LOC106322888, LOC106329463, LOC106306310, LOC106331590, LOC106300359, LOC106332222, LOC106340738, LOC106313813, LOC106318645, LOC106305460, LOC106294490, LOC106337660, LOC106312546, LOC106335756, LOC106336270, TRNAL-AAG, LOC106307741, LOC106341556, LOC106313539, LOC106293586, LOC106308469, LOC106338723,
LOC106312896, LOC106338858, LOC106337124, LOC106335813, LOC106306189, LOC106315627, LOC106310264, LOC106300238, LOC106334378, LOC106310861, LOC106304513, LOC106325013, LOC106341438, LOC106300281, LOC106324768, LOC106343065, LOC106302729, LOC106309876, LOC106313847, LOC106321121, LOC106324660, LOC106337339, LOC106314031, LOC106328650, LOC106322761,
LOC106295943, LOC106308694, LOC106337298, LOC106337106, LOC106333942, LOC106314184, LOC106341004, LOC106305234, LOC106320692, LOC106303799, LOC106338034, LOC106316845, LOC106293032, LOC106343336, LOC106331261, LOC106340612, LOC106343319, LOC106311284, LOC106336379, LOC106336139, LOC106311696, LOC106335499, LOC106331241, LOC106316437, LOC106303738,
LOC106310865, LOC106306045, LOC106309400, LOC106342136, LOC106308173, LOC106332541, LOC106335175, LOC106338657, LOC106306580, LOC106326558, LOC106299412, LOC106310573, LOC106300612, LOC106298173, LOC106300166, LOC106335993, LOC106295923, LOC106329465, LOC106294770, LOC106331913, LOC106331057, LOC106314207, LOC106304597, LOC106293950, LOC106340153,
LOC106307158, LOC106304968, LOC106326883, TRNAK-CUU, LOC106296198, LOC106306067, LOC106301714, LOC106326383, LOC106343483, LOC106295585, LOC106324724, LOC106298318, LOC106341992, LOC106336925, LOC106297037, LOC106343746, LOC106324809, LOC106311270, TRNAE-CUC, LOC106311530, LOC106344875, LOC106306968, LOC106297333, LOC106342718, LOC106313440,
LOC106334826, LOC106316005, LOC106317284, LOC106314730, LOC106318280, rps3, LOC106328855, LOC106296935, LOC106322724, LOC106303734, LOC106299293, LOC106316507, LOC106313516, LOC106317248, LOC106336138, LOC106313304, LOC106334549, LOC106325700, LOC106329519, LOC106296738, LOC106306223, TRNAD-GUC, LOC106318948, LOC106292284, LOC106292384,
LOC106298397, LOC106339437, LOC106320571, LOC106294621, LOC106295339, LOC106313733, LOC106343203, LOC106327452, LOC106308519, LOC106312949, LOC106344475, LOC106306527, LOC106328241, TRNAI-AAU, LOC106328413, LOC106327442, LOC106300922, LOC106315573, LOC106305897, LOC106328353, LOC106303256, LOC106332136, LOC106318256, LOC106339831, LOC106292234,
LOC106341551, LOC106318941, LOC106321117, LOC106295650, LOC106300236, LOC106314847, LOC106344980, LOC106340842, LOC106329042, LOC106303674, LOC106297285, LOC106299040, LOC106331110, LOC106325238, LOC106301016, LOC106306011, LOC106309686, LOC106317243, LOC106325825, LOC106326478, LOC106340402, LOC106307332, LOC106312540, LOC106321443, LOC106332203,
LOC106334135, LOC106297172, LOC106319752, LOC106312209, LOC106329002, LOC106336496, LOC106318846, LOC106337980, LOC106321362, LOC106342952, LOC106326656, LOC106310229, LOC106318353, LOC106316297, LOC106323849, LOC106336215, LOC106300206, LOC106316025, LOC106297710, LOC106292897, LOC106329359, LOC106298346, LOC106293370, LOC106318494, LOC106292165,
LOC106303055, LOC106296487, LOC106329799, LOC106327163, LOC106338934, LOC106335782, LOC106315067, LOC106305172, LOC106332078, LOC106313454, LOC106318130, LOC106332938, LOC106311855, LOC106334168, LOC106301316, LOC106328676, LOC106316372, LOC106296848, LOC106321912, LOC106336494, LOC106296602, LOC106328204, LOC106314940, LOC106318772, LOC106324028,
LOC106304690, LOC106320779, LOC106334343, LOC106315607, LOC106329012, LOC106310054, LOC106318824, LOC106297186, LOC106337598, LOC106318648, LOC106322732, LOC106327877, LOC106305163, LOC106305598, LOC106311027, LOC106322431, LOC106301794, LOC106320032, LOC106331105, LOC106332825, LOC106310122, LOC106333158, LOC106314857, LOC106306418, LOC106292632,
LOC106335489, LOC106315793, LOC106336987, LOC106340376, LOC106293789, LOC106299192, LOC106339138, TRNAM-CAU, LOC106303167, LOC106324258, LOC106325450, LOC106304758, LOC106297370, LOC106305451, LOC106295690, LOC106296384, LOC106303512, LOC106295640, LOC106329870, LOC106330516, LOC106299863, LOC106309672, LOC106342780, LOC106311857, LOC106303777,
LOC106306075, LOC106332129, LOC106344745, LOC106318061, LOC106310236, LOC106336533, LOC106336744, LOC106311690, LOC106304902, LOC106311301, LOC106317099, LOC106292620, LOC106302703, LOC106298620, LOC106332230, LOC106319466, LOC106305006, LOC106296613, LOC106317451, LOC106309189, LOC106307676, LOC106333061, LOC106337295, LOC106325964, LOC106312162,
LOC106297347, LOC106313887, LOC106307435, LOC106330348, LOC106305766, LOC106314022, LOC106312781, LOC106297782, LOC106336752, LOC106327009, LOC106296094, LOC106339595, LOC106329018, LOC106325468, LOC106299367, LOC106321399, LOC106313374, LOC106295606, LOC106292824, LOC106341625, LOC106324369, LOC106342332, LOC106298507, LOC106301304, LOC106306687,
LOC106339454, LOC106294285, LOC106340213, LOC106322031, LOC106317128, LOC106309665, LOC106342458, LOC106344763, LOC106296330, LOC106333708, LOC106335867, LOC106313835, LOC106303802, LOC106315486, LOC106326033, LOC106320536, LOC106306939, LOC106293050, LOC106299454, LOC106292266, LOC106317597, LOC106326164, LOC106325515, LOC106334210, LOC106336606,
LOC106310676, LOC106302060, LOC106309910, LOC106296212, LOC106303517, LOC106309403, LOC106334725, LOC106326268, LOC106344566, LOC106299025, LOC106315853, LOC106341118, LOC106295507, LOC106295326, LOC106317355, LOC106306003, LOC106309226, LOC106339784, LOC106333167, LOC106320496, LOC106315130, LOC106297898, LOC106312895, LOC106311140, LOC106299246,
LOC106305854, LOC106333077, LOC106340805, LOC106330432, LOC106295591, LOC106325258, LOC106320286, LOC106326205, LOC106305728, LOC106303347, LOC106307367, LOC106333911, LOC106292188, LOC106299598, LOC106313982, LOC106332406, LOC106313450, LOC106341828, LOC106326667, LOC106298546, LOC106329212, LOC106341250, LOC106307802, LOC106296877, LOC106299665,
LOC106338980, LOC106319327, LOC106293604, LOC106308290, LOC106341896, LOC106317436, LOC106304221, LOC106297959, LOC106309395, LOC106296844, LOC106318953, LOC106306885, LOC106298338, LOC106336353, LOC106318942, LOC106306093, LOC106328599, LOC106301211, LOC106317494, LOC106333386, LOC106319296, LOC106328248, LOC106293994, LOC106310282, LOC106325111,
LOC106344772, LOC106312063, LOC106299338, LOC106298225, LOC106326811, LOC106305267, LOC106321091, LOC106308340, LOC106294520, LOC106333222, LOC106316541, LOC106316033, LOC106312064, LOC106299954, LOC106320938, LOC106292845, LOC106308160, LOC106295208, LOC106305902, LOC106299675, LOC106294300, LOC106340353, LOC106336243, LOC106342505, LOC106334407,
LOC106332362, LOC106324859, LOC106312531, LOC106296533, LOC106296133, LOC106301111, LOC106336409, LOC106308565, LOC106335689, LOC106331048, LOC106301896, LOC106327508, LOC106305668, LOC106304329, LOC106318695, LOC106338128, LOC106340595, LOC106316099, LOC106315838, LOC106344084, LOC106305179, LOC106328388, LOC106335403, LOC106322675, LOC106343826,
LOC106299795, LOC106316711, LOC106333040, LOC106309533, LOC106313571, LOC106336192
